Pentose phosphate pathway in Methanolacinia petrolearia DSM 11571
Subsystem of KBase model GCF_000147875.1, a genome-scale metabolic model of Methanolacinia petrolearia DSM 11571. It holds 6 reactions and 9 genes.
The model file names no subsystems; reactions are grouped by the subsystem or pathway that their identifiers have in BiGG, VMH, KEGG or MetaCyc, so a group may be only a fragment of its pathway.

- Glyceraldehyde3-phosphate + Sedoheptulose7-phosphate <=> D-fructose-6-phosphate + D-Erythrose4-phosphate in the cytosol. sedoheptulose-7-phosphate:D-glyceraldehyde-3-phosphate glyceronetransferase (EC 2.2.1.2), encoded by fsa [MPET_RS07025].
- Glyceraldehyde3-phosphate + Sedoheptulose7-phosphate <=> ribose-5-phosphate + D-Xylulose5-phosphate in the cytosol. Sedoheptulose-7-phosphate:D-glyceraldehyde-3-phosphate glycolaldehyde transferase (EC 2.2.1.1), encoded by (MPET_RS07020 and MPET_RS07040) or (MPET_RS07035 and MPET_RS07015).
- ribose-5-phosphate <=> D-Ribulose5-phosphate in the cytosol. D-ribose-5-phosphate aldose-ketose-isomerase (EC 5.3.1.6), encoded by rpiA [MPET_RS03910].
- Formaldehyde + D-Ribulose5-phosphate <=> D-arabino-6-Phospho-hex-3-ulose in the cytosol. D-arabino-hex-3-ulose-6-phosphate formaldehyde-lyase (D-ribulose-5-phosphate-forming) (EC 4.1.2.43), encoded by MPET_RS03435 and MPET_RS04080.
- ATP + ribose-5-phosphate <=> AMP + H+ + PRPP in the cytosol. ATP:D-ribose-5-phosphate diphosphotransferase (EC 2.7.6.1), encoded by MPET_RS01065.
- D-Xylulose5-phosphate => D-Ribulose5-phosphate in the cytosol. D-Ribulose-5-phosphate 3-epimerase (EC 5.1.3.1), no gene assigned.

Genes: rpiA, MPET_RS03435, MPET_RS04080, fsa, MPET_RS01065, MPET_RS07020, MPET_RS07040, MPET_RS07035, MPET_RS07015